IMP biosynthesis via de novo pathway in Thermosipho africanus TCF52B

Class: Purine metabolism. Proteins placed by automatic annotation (unreviewed entries).

Sub-pathway: N(1)-(5-phospho-D-ribosyl)glycinamide from 5-phospho-alpha-D-ribose 1-diphosphate
Step 1 of 2: amidophosphoribosyltransferase (EC 2.4.2.14). Genes: purF (THA_736, B7IGI8)
  5-phospho-beta-D-ribosylamine + L-glutamate + diphosphate = 5-phospho-alpha-D-ribose 1-diphosphate + L-glutamine + H2O [RHEA:14905]

Sub-pathway: N(2)-formyl-N(1)-(5-phospho-D-ribosyl)glycinamide from N(1)-(5-phospho-D-ribosyl)glycinamide (10-formyl THF route)
Step 1 of 1: phosphoribosylglycinamide formyltransferase 1 (EC 2.1.2.2). Genes: purN (THA_737, B7IGI9)
  N(1)-(5-phospho-beta-D-ribosyl)glycinamide + (6R)-10-formyltetrahydrofolate = N(2)-formyl-N(1)-(5-phospho-beta-D-ribosyl)glycinamide + (6S)-5,6,7,8-tetrahydrofolate + H(+) [RHEA:15053]

Sub-pathway: 5-amino-1-(5-phospho-D-ribosyl)imidazole from N(2)-formyl-N(1)-(5-phospho-D-ribosyl)glycinamide
Step 1 of 2: phosphoribosylformylglycinamidine synthase (EC 6.3.5.3). Genes: purL (THA_1471, B7ID37), purS (THA_1473, B7ID39)
  N(2)-formyl-N(1)-(5-phospho-beta-D-ribosyl)glycinamide + L-glutamine + ATP + H2O = 2-formamido-N(1)-(5-O-phospho-beta-D-ribosyl)acetamidine + L-glutamate + ADP + phosphate + H(+) [RHEA:17129]
Step 1 of 2: phosphoribosylformylglycinamidine synthase (EC 6.3.5.3); glutaminase (EC 3.5.1.2). Genes: purQ (THA_1472, B7ID38)
  N(2)-formyl-N(1)-(5-phospho-beta-D-ribosyl)glycinamide + L-glutamine + ATP + H2O = 2-formamido-N(1)-(5-O-phospho-beta-D-ribosyl)acetamidine + L-glutamate + ADP + phosphate + H(+) [RHEA:17129]
  L-glutamine + H2O = L-glutamate + NH4(+) [RHEA:15889]
Step 2 of 2: phosphoribosylformylglycinamidine cyclo-ligase (EC 6.3.3.1). Genes: purM (THA_740, B7IGJ2)
  2-formamido-N(1)-(5-O-phospho-beta-D-ribosyl)acetamidine + ATP = 5-amino-1-(5-phospho-beta-D-ribosyl)imidazole + ADP + phosphate + H(+) [RHEA:23032]

Sub-pathway: 5-amino-1-(5-phospho-D-ribosyl)imidazole-4-carboxylate from 5-amino-1-(5-phospho-D-ribosyl)imidazole (N5-CAIR route)
Step 2 of 2: 5-(carboxyamino)imidazole ribonucleotide mutase (EC 5.4.99.18). Genes: purE (THA_1475, B7ID41)
  5-carboxyamino-1-(5-phospho-D-ribosyl)imidazole + H(+) = 5-amino-1-(5-phospho-D-ribosyl)imidazole-4-carboxylate [RHEA:13193]

Sub-pathway: 5-amino-1-(5-phospho-D-ribosyl)imidazole-4-carboxamide from 5-amino-1-(5-phospho-D-ribosyl)imidazole-4-carboxylate
Step 1 of 2: phosphoribosylaminoimidazolesuccinocarboxamide synthase (EC 6.3.2.6). Genes: purC (THA_1474, B7ID40)
  5-amino-1-(5-phospho-D-ribosyl)imidazole-4-carboxylate + L-aspartate + ATP = (2S)-2-[5-amino-1-(5-phospho-beta-D-ribosyl)imidazole-4-carboxamido]succinate + ADP + phosphate + 2 H(+) [RHEA:22628]
Step 2 of 2: adenylosuccinate lyase (EC 4.3.2.2). Genes: purB (THA_1547, B7IDA9)
  (2S)-2-[5-amino-1-(5-phospho-beta-D-ribosyl)imidazole-4-carboxamido]succinate = 5-amino-1-(5-phospho-beta-D-ribosyl)imidazole-4-carboxamide + fumarate [RHEA:23920]
  N(6)-(1,2-dicarboxyethyl)-AMP = fumarate + AMP [RHEA:16853]

Not placed at a step:
Other members. Genes: purD (THA_739, B7IGJ1)
